AGORA2 Campylobacter rectus RM3267: Transport, periplasmatic
Organism: Campylobacter rectus RM3267
192 reactions.

- meso-2,6-Diaminoheptanedioate [extracellular space] <-> meso-2,6-Diaminoheptanedioate [periplasm]. meso-2,6-Diaminoheptanedioate diffusion extracellular to periplasm, no gene assigned.
- meso-2,6-Diaminoheptanedioate [periplasm] + H+ [periplasm] <-> meso-2,6-Diaminoheptanedioate [cytosol] + H+ [cytosol]. meso-2,6-Diaminoheptanedioate transport via proton symport, reversible, periplasmatic, no gene assigned.
- 2-Demethylmenaquinone 8 [extracellular space] <-> 2-Demethylmenaquinone 8 [periplasm]. 2-Demethylmenaquinone 8 diffusion extracellular to periplasm, no gene assigned.
- 2-Demethylmenaquinone 8 [periplasm] + ATP [cytosol] + H2O [cytosol] -> 2-Demethylmenaquinone 8 [cytosol] + ADP [cytosol] + H+ [cytosol] + phosphate [cytosol]. 2-Demethylmenaquinone 8 uptake via ABC transporter, periplasmatic, no gene assigned.
- 7-Aminoclonazepam [extracellular space] <-> 7-Aminoclonazepam [periplasm]. 7-Aminoclonazepam diffusion extracellular to periplasm, no gene assigned.
- 7-Aminoclonazepam [periplasm] <-> 7-Aminoclonazepam [cytosol]. 7-Aminoclonazepam transport, reversible, hypothetical reaction, periplasmatic, no gene assigned.
- Acetate [extracellular space] <-> Acetate [periplasm]. acetate diffusion extracellular to periplasm, no gene assigned.
- Acetate [periplasm] <-> Acetate [cytosol]. acetate transporter, periplasmatic, no gene assigned.
- 7-Amino Nitrozepam [extracellular space] <-> 7-Amino Nitrozepam [periplasm]. 7-Amino Nitrozepam diffusion extracellular to periplasm, no gene assigned.
- 7-Amino Nitrozepam [periplasm] <-> 7-Amino Nitrozepam [cytosol]. 7-Amino Nitrozepam transport, reversible, hypothetical reaction, periplasmatic, no gene assigned.
- L-asparagine [extracellular space] <-> L-asparagine [periplasm]. L-asparagine diffusion extracellular to periplasm, no gene assigned.
- L-asparagine [periplasm] + H+ [periplasm] <-> L-asparagine [cytosol] + H+ [cytosol]. L-asparagine reversible transport via proton symport, periplasmatic, no gene assigned.
- L-aspartate [extracellular space] <-> L-aspartate [periplasm]. L-aspartate diffusion extracellular to periplasm, no gene assigned.
- L-aspartate [periplasm] + 3 H+ [periplasm] -> L-aspartate [cytosol] + 3 H+ [cytosol]. L-asparate transport via proton symport (3 H), periplasmatic, no gene assigned.
- Biotin [extracellular space] <-> Biotin [periplasm]. Biotin diffusion extracellular to periplasm, no gene assigned.
- Biotin [periplasm] <-> Biotin [cytosol]. Biotin uptake via permease (reversible), periplasmatic, no gene assigned.
- butanesulfonate [extracellular space] <-> butanesulfonate [periplasm]. butanesulfonate diffusion extracellular to periplasm, no gene assigned.
- ATP [cytosol] + butanesulfonate [periplasm] + H2O [cytosol] -> ADP [cytosol] + butanesulfonate [cytosol] + H+ [cytosol] + phosphate [cytosol]. butanesulfonate transport via ABC system, periplasmatic, no gene assigned.
- Benzamide [periplasm] + H+ [periplasm] <-> Benzamide [cytosol] + H+ [cytosol]. Benzamide transport via proton symport, periplasm, no gene assigned.
- benzoate [cytosol] -> benzoate [periplasm]. beta-glucuronidase reaction product export Benzoate, periplasmatic, no gene assigned.
- benzoate [extracellular space] <-> benzoate [periplasm]. benzoate diffusion extracellular to periplasm, no gene assigned.
- calcium(2+) [extracellular space] <-> calcium(2+) [periplasm]. calcium(2+) diffusion extracellular to periplasm (EC 3.6.3.8), no gene assigned.
- calcium(2+) [periplasm] + H+ [cytosol] -> calcium(2+) [cytosol] + H+ [periplasm]. Calcium transport via proton antiport, irreversible, periplasmatic, no gene assigned.
- ATP [cytosol] + Cadmium [cytosol] + H2O [cytosol] -> ADP [cytosol] + Cadmium [periplasm] + H+ [cytosol] + phosphate [cytosol]. cadmium transport out via ABC system, periplasmatic, no gene assigned.
- Cadmium [extracellular space] <-> Cadmium [periplasm]. Cadmium diffusion extracellular to periplasm, no gene assigned.
- L-cysteinylglycine [extracellular space] <-> L-cysteinylglycine [periplasm]. L-cysteinylglycine diffusion extracellular to periplasm, no gene assigned.
- L-cysteinylglycine [periplasm] + 2 H+ [periplasm] -> L-cysteinylglycine [cytosol] + 2 H+ [cytosol]. Cys-Gly Transport in via Proton Symport, periplasmatic, no gene assigned.
- Chloramphenicol [extracellular space] <-> Chloramphenicol [periplasm]. Chloramphenicol diffusion extracellular to periplasm, no gene assigned.
- Chloramphenicol [periplasm] <-> Chloramphenicol [cytosol]. Chloramphenicol transport, reversible, hypothetical reaction, periplasmatic, no gene assigned.
- Choline [extracellular space] <-> Choline [periplasm]. Choline diffusion extracellular to periplasm, no gene assigned.
- Choline [periplasm] + H+ [periplasm] <-> Choline [cytosol] + H+ [cytosol]. choline transport via proton symport, reversible, periplasmatic, no gene assigned.
- Citrate [extracellular space] <-> Citrate [periplasm]. Citrate diffusion extracellular to periplasm, no gene assigned.
- ATP [cytosol] + 2 Citrate [periplasm] + Fe3+ [periplasm] + H2O [cytosol] -> ADP [cytosol] + 2 Citrate [cytosol] + Fe3+ [cytosol] + H+ [cytosol] + phosphate [cytosol]. iron (III) dicitrate transport via ABC system, periplasmatic, no gene assigned.
- Chloride [extracellular space] <-> Chloride [periplasm]. Chloride diffusion extracellular to periplasm, no gene assigned.
- Chloride [periplasm] <-> Chloride [cytosol]. Major Facilitator(MFS) TCDB:2.A.1.14.6, periplasmatic, no gene assigned.
- CO2 [extracellular space] <-> CO2 [periplasm]. carbon dioxide diffusion extracellular to periplasm, no gene assigned.
- CO2 [periplasm] <-> CO2 [cytosol]. CO2 Transporter via Diffusion, periplasmatic, no gene assigned.
- Co2+ [extracellular space] <-> Co2+ [periplasm]. Co2+ diffusion extracellular to periplasm, no gene assigned.
- Co2+ [cytosol] <-> Co2+ [periplasm]. cobalt transport in/out via permease (no H+), periplasmatic, no gene assigned.
- L-Carnitine [extracellular space] <-> L-Carnitine [periplasm]. L-Carnitine diffusion extracellular to periplasm, no gene assigned.
- L-Carnitine [periplasm] + gamma-butyrobetaine [cytosol] <-> L-Carnitine [cytosol] + gamma-butyrobetaine [periplasm]. Carnitine/butyrobetaine antiporter, periplasmatic, no gene assigned.
- gamma-butyrobetaine [extracellular space] <-> gamma-butyrobetaine [periplasm]. gamma-butyrobetaine diffusion extracellular to periplasm, no gene assigned.
- crotonobetaine [extracellular space] <-> crotonobetaine [periplasm]. crotonobetaine diffusion extracellular to periplasm, no gene assigned.
- crotonobetaine [cytosol] -> crotonobetaine [periplasm]. Crotonobetaine transport, periplasmatic, no gene assigned.
- Cu2+ [extracellular space] <-> Cu2+ [periplasm]. Cu2+ diffusion extracellular to periplasm, no gene assigned.
- ATP [cytosol] + Cu2+ [periplasm] + H2O [cytosol] -> ADP [cytosol] + Cu2+ [cytosol] + H+ [cytosol] + phosphate [cytosol]. Copper transport via ABC system, periplasmatic, no gene assigned.
- ATP [cytosol] + Cu2+ [cytosol] + H2O [cytosol] -> ADP [cytosol] + Cu2+ [periplasm] + H+ [cytosol] + phosphate [cytosol]. Copper export via ATPase, periplasmatic, no gene assigned.
- Clonazepam [extracellular space] <-> Clonazepam [periplasm]. Clonazepam diffusion extracellular to periplasm, no gene assigned.
- Clonazepam [periplasm] <-> Clonazepam [cytosol]. Clonazepam transport, reversible, hypothetical reaction, periplasmatic, no gene assigned.
- 1,4-Dihydroxy-2-naphthoate [extracellular space] <-> 1,4-Dihydroxy-2-naphthoate [periplasm]. 1,4-Dihydroxy-2-naphthoate diffusion extracellular to periplasm, no gene assigned.
- 1,4-Dihydroxy-2-naphthoate [periplasm] <-> 1,4-Dihydroxy-2-naphthoate [cytosol]. Transport of 1,4-Dihydroxy-2-naphthoate, hypothetical reaction, periplasmatic, no gene assigned.
- Dimethyl sulfoxide [extracellular space] <-> Dimethyl sulfoxide [periplasm]. Dimethyl sulfoxide diffusion extracellular to periplasm, no gene assigned.
- Dimethyl sulfide [extracellular space] <-> Dimethyl sulfide [periplasm]. Dimethyl sulfide diffusion extracellular to periplasm, no gene assigned.
- ethanesulfonate [extracellular space] <-> ethanesulfonate [periplasm]. ethanesulfonate diffusion extracellular to periplasm, no gene assigned.
- ATP [cytosol] + ethanesulfonate [periplasm] + H2O [cytosol] -> ADP [cytosol] + ethanesulfonate [cytosol] + H+ [cytosol] + phosphate [cytosol]. ethanesulfonate transport via ABC system, periplasmatic, no gene assigned.
- Fe3+ [extracellular space] <-> Fe3+ [periplasm]. Fe3+ diffusion extracellular to periplasm, no gene assigned.
- ATP [cytosol] + Fe3+ [periplasm] + H2O [cytosol] -> ADP [cytosol] + Fe3+ [cytosol] + H+ [cytosol] + phosphate [cytosol]. iron (III) transport via ABC system, periplasmatic (EC 3.6.3.30), no gene assigned.
- Folate [extracellular space] <-> Folate [periplasm]. Folate diffusion extracellular to periplasm, no gene assigned.
- Folate [periplasm] + H+ [periplasm] <-> Folate [cytosol] + H+ [cytosol]. FOLt, periplasmatic, no gene assigned.
- Fumarate [extracellular space] <-> Fumarate [periplasm]. Fumarate diffusion extracellular to periplasm, no gene assigned.
- Fumarate [periplasm] + H+ [periplasm] <-> Fumarate [cytosol] + H+ [cytosol]. fumarate reversible transport via symport, periplasmatic, no gene assigned.
- gamma-butyrobetaine [cytosol] -> gamma-butyrobetaine [periplasm]. gamma-butyrobetaine transport, periplasmatic, no gene assigned.
- Glycine [extracellular space] <-> Glycine [periplasm]. Glycine diffusion extracellular to periplasm, no gene assigned.
- Glycine [periplasm] + Sodium [periplasm] <-> Glycine [cytosol] + Sodium [cytosol]. glycine reversible transport via sodium symport, periplasmatic, no gene assigned.
- Oxidized glutathione [extracellular space] <-> Oxidized glutathione [periplasm]. Oxidized glutathione diffusion extracellular to periplasm, no gene assigned.
- Oxidized glutathione [periplasm] -> Oxidized glutathione [cytosol]. oxidized glutathione irreversible uniport, periplasmatic, no gene assigned.
- H2O [extracellular space] <-> H2O [periplasm]. Water diffusion extracellular to periplasm, no gene assigned.
- H2O [periplasm] <-> H2O [cytosol]. H2O Transport via Diffusion, periplasmatic, no gene assigned.
- Hydrogen sulfide [extracellular space] <-> Hydrogen sulfide [periplasm]. Hydrogen sulfide diffusion extracellular to periplasm, no gene assigned.
- Hydrogen sulfide [periplasm] <-> Hydrogen sulfide [cytosol]. h2s transport (diffusion), periplasmatic, no gene assigned.
- hexanesulfonate [extracellular space] <-> hexanesulfonate [periplasm]. hexanesulfonate diffusion extracellular to periplasm, no gene assigned.
- ATP [cytosol] + H2O [cytosol] + hexanesulfonate [periplasm] -> ADP [cytosol] + H+ [cytosol] + hexanesulfonate [cytosol] + phosphate [cytosol]. hexanesulfonate transport via ABC system, periplasmatic, no gene assigned.
- ATP [cytosol] + H2O [cytosol] + Hg2+ [cytosol] -> ADP [cytosol] + H+ [cytosol] + Hg2+ [periplasm] + phosphate [cytosol]. Mercury (Hg+2) ABC transporter, periplasmatic, no gene assigned.
- Hg2+ [extracellular space] <-> Hg2+ [periplasm]. Hg2+ diffusion extracellular to periplasm, no gene assigned.
- Hypoxanthine [extracellular space] <-> Hypoxanthine [periplasm]. Hypoxanthine diffusion extracellular to periplasm, no gene assigned.
- Hypoxanthine [periplasm] -> Hypoxanthine [cytosol]. Hypoxanthine transport irreversible, periplasmatic, no gene assigned.
- H+ [extracellular space] <-> H+ [periplasm]. proton diffusion extracellular to periplasm, no gene assigned.
- L-isoleucine [extracellular space] <-> L-isoleucine [periplasm]. L-isoleucine diffusion extracellular to periplasm, no gene assigned.
- H+ [periplasm] + L-isoleucine [periplasm] <-> H+ [cytosol] + L-isoleucine [cytosol]. L-isoleucine reversible transport via proton symport, periplasmatic, no gene assigned.
- L-isoleucine [periplasm] + Sodium [periplasm] -> L-isoleucine [cytosol] + Sodium [cytosol]. Transport of L-Isoleucine  via Sodium Symport, periplasmatic, no gene assigned.
- Isethionic acid [extracellular space] <-> Isethionic acid [periplasm]. Isethionic acid diffusion extracellular to periplasm, no gene assigned.
- ATP [cytosol] + H2O [cytosol] + Isethionic acid [periplasm] -> ADP [cytosol] + H+ [cytosol] + Isethionic acid [cytosol] + phosphate [cytosol]. isethionate transport via ABC system, periplasmatic, no gene assigned.
- potassium [extracellular space] <-> potassium [periplasm]. potassium diffusion extracellular to periplasm, no gene assigned.
- potassium [periplasm] <-> potassium [cytosol]. potassium transport via uniport reversible (facilitated diffusion), periplasmatic, no gene assigned.
- L-cysteate(1-) [extracellular space] <-> L-cysteate(1-) [periplasm]. L-cysteate(1-) diffusion extracellular to periplasm, no gene assigned.
- L-cysteate(1-) [periplasm] + ATP [cytosol] + H2O [cytosol] -> L-cysteate(1-) [cytosol] + ADP [cytosol] + H+ [cytosol] + phosphate [cytosol]. L-cysteate transport via ABC system, periplasmatic, no gene assigned.
- L-leucine [extracellular space] <-> L-leucine [periplasm]. L-leucine diffusion extracellular to periplasm, no gene assigned.
- H+ [periplasm] + L-leucine [periplasm] <-> H+ [cytosol] + L-leucine [cytosol]. L-leucine reversible transport via proton symport, periplasmatic, no gene assigned.
- L-leucine [periplasm] + Sodium [periplasm] -> L-leucine [cytosol] + Sodium [cytosol]. Transport of L-Leucine via Sodium Symport, periplasmatic, no gene assigned.
- L-lysine [extracellular space] <-> L-lysine [periplasm]. L-lysine diffusion extracellular to periplasm, no gene assigned.
- H+ [periplasm] + L-lysine [cytosol] <-> H+ [cytosol] + L-lysine [periplasm]. L-lysine transport out via proton antiport reversible, periplasmatic, no gene assigned.
- L-malate [extracellular space] <-> L-malate [periplasm]. (S)-malate(2-) diffusion extracellular to periplasm, no gene assigned.
- H+ [periplasm] + L-malate [periplasm] <-> H+ [cytosol] + L-malate [cytosol]. L-malate reversible transport via proton symport, periplasmatic, no gene assigned.
- L-methionine-R-sulfoxide [extracellular space] <-> L-methionine-R-sulfoxide [periplasm]. L-methionine-R-sulfoxide diffusion extracellular to periplasm, no gene assigned.
- ATP [cytosol] + H2O [cytosol] + L-methionine-R-sulfoxide [periplasm] -> ADP [cytosol] + H+ [cytosol] + L-methionine-R-sulfoxide [cytosol] + phosphate [cytosol]. L-methionine R-oxide transport via ABC system, periplasmatic, no gene assigned.
- L-Methionine Sulfoxide [extracellular space] <-> L-Methionine Sulfoxide [periplasm]. L-Methionine Sulfoxide diffusion extracellular to periplasm, no gene assigned.
- ATP [cytosol] + H2O [cytosol] + L-Methionine Sulfoxide [periplasm] -> ADP [cytosol] + H+ [cytosol] + L-Methionine Sulfoxide [cytosol] + phosphate [cytosol]. L-methionine S-oxide transport via ABC system, periplasmatic, no gene assigned.
- D-Methionine [extracellular space] <-> D-Methionine [periplasm]. D-Methionine diffusion extracellular to periplasm, no gene assigned.
- ATP [cytosol] + H2O [cytosol] + D-Methionine [periplasm] -> ADP [cytosol] + H+ [cytosol] + D-Methionine [cytosol] + phosphate [cytosol]. D-methionine transport via ABC system, periplasmatic, no gene assigned.
- L-methionine [extracellular space] <-> L-methionine [periplasm]. L-methionine diffusion extracellular to periplasm, no gene assigned.
- ATP [cytosol] + H2O [cytosol] + L-methionine [periplasm] -> ADP [cytosol] + H+ [cytosol] + L-methionine [cytosol] + phosphate [cytosol]. L-methionine transport via ABC system, periplasmatic, no gene assigned.
- magnesium [extracellular space] <-> magnesium [periplasm]. magnesium diffusion extracellular to periplasm, no gene assigned.
- ATP [cytosol] + H2O [cytosol] + magnesium [periplasm] -> ADP [cytosol] + H+ [cytosol] + magnesium [cytosol] + phosphate [cytosol]. magnesium transport via ABC system, periplasmatic, no gene assigned.
- magnesium [cytosol] <-> magnesium [periplasm]. magnesium transport in/out via permease (no H+), periplasmatic, no gene assigned.
- Menaquinone 8 [cytosol] <-> Menaquinone 8 [periplasm]. Menaquinone Secretion/ Uptake (Menaquinone 8), periplasmatic, no gene assigned.
- Menaquinone 8 [extracellular space] <-> Menaquinone 8 [periplasm]. Menaquinone 8 diffusion extracellular to periplasm, no gene assigned.
- Mn2+ [extracellular space] <-> Mn2+ [periplasm]. Mn2+ diffusion extracellular to periplasm, no gene assigned.
- H+ [periplasm] + Mn2+ [periplasm] -> H+ [cytosol] + Mn2+ [cytosol]. manganese transport in via proton symport, periplasmatic, no gene assigned.
- 3-(n-Morpholino)Propanesulfonic Acid [extracellular space] <-> 3-(n-Morpholino)Propanesulfonic Acid [periplasm]. 3-(n-Morpholino)Propanesulfonic Acid diffusion extracellular to periplasm, no gene assigned.
- ATP [cytosol] + H2O [cytosol] + 3-(n-Morpholino)Propanesulfonic Acid [periplasm] -> ADP [cytosol] + H+ [cytosol] + 3-(n-Morpholino)Propanesulfonic Acid [cytosol] + phosphate [cytosol]. MOPS transport via ABC system, periplasmatic, no gene assigned.
- methanesulfonate [extracellular space] <-> methanesulfonate [periplasm]. methanesulfonate diffusion extracellular to periplasm, no gene assigned.
- ATP [cytosol] + H2O [cytosol] + methanesulfonate [periplasm] -> ADP [cytosol] + H+ [cytosol] + methanesulfonate [cytosol] + phosphate [cytosol]. methanesulfonate transport via ABC system (periplasm), periplasmatic, no gene assigned.
- Nitrous oxide [extracellular space] <-> Nitrous oxide [periplasm]. Nitrous oxide diffusion extracellular to periplasm, no gene assigned.
- Nitrogen [extracellular space] <-> Nitrogen [periplasm]. Nitrogen diffusion extracellular to periplasm, no gene assigned.
- Sodium [extracellular space] <-> Sodium [periplasm]. Sodium diffusion extracellular to periplasm, no gene assigned.
- H+ [cytosol] + Nicotinate [cytosol] <-> H+ [periplasm] + Nicotinate [periplasm]. Nicotinic acid transport by proton symport reversible, periplasmatic, no gene assigned.
- Nicotinate [extracellular space] <-> Nicotinate [periplasm]. Nicotinate diffusion extracellular to periplasm, no gene assigned.
- H+ [periplasm] + Sodium [cytosol] <-> H+ [cytosol] + Sodium [periplasm]. Sodium Proton Antiporter (H:Na Is 1:1), periplasmatic, no gene assigned.
- Nitrosochloramphenicol [extracellular space] <-> Nitrosochloramphenicol [periplasm]. Nitrosochloramphenicol diffusion extracellular to periplasm, no gene assigned.
- Nitrosochloramphenicol [periplasm] <-> Nitrosochloramphenicol [cytosol]. Nitrosochloramphenicol transport, reversible, hypothetical reaction, periplasmatic, no gene assigned.
- Ammonium [periplasm] <-> Ammonium [cytosol]. Transport of Ammonium ion, periplasmatic, no gene assigned.
- Ammonium [extracellular space] <-> Ammonium [periplasm]. Ammonium diffusion extracellular to periplasm, no gene assigned.
- Nitrite [extracellular space] <-> Nitrite [periplasm]. Nitrite diffusion extracellular to periplasm, no gene assigned.
- H+ [periplasm] + Nitrite [periplasm] -> H+ [cytosol] + Nitrite [cytosol]. nitrite transport in via proton symport, irreversible, periplasmatic, no gene assigned.
- Nitrate [extracellular space] <-> Nitrate [periplasm]. Nitrate diffusion extracellular to periplasm, no gene assigned.
- H+ [periplasm] + Nitrate [periplasm] -> H+ [cytosol] + Nitrate [cytosol]. nitrate transport in via proton symport, periplasmatic, no gene assigned.
- Nitrazepam, Benzalin, Neozepam [extracellular space] <-> Nitrazepam, Benzalin, Neozepam [periplasm]. Nitrazepam, Benzalin, Neozepam diffusion extracellular to periplasm, no gene assigned.
- Nitrazepam, Benzalin, Neozepam [periplasm] <-> Nitrazepam, Benzalin, Neozepam [cytosol]. Nitrazepam transport, reversible, hypothetical reaction, periplasmatic, no gene assigned.
- O2 [extracellular space] <-> O2 [periplasm]. O2 diffusion extracellular to periplasm, no gene assigned.
- O2 [periplasm] <-> O2 [cytosol]. O2 Transport (Diffusion), periplasmatic, no gene assigned.
- octadecanoate (n-C18:0) [extracellular space] <-> octadecanoate (n-C18:0) [periplasm]. octadecanoate (n-C18:0) diffusion extracellular to periplasm, no gene assigned.
- H+ [periplasm] + octadecanoate (n-C18:0) [periplasm] -> H+ [cytosol] + octadecanoate (n-C18:0) [cytosol]. Octadecanoate transport via proton symport, periplasmatic, no gene assigned.
- Ornithine [extracellular space] <-> Ornithine [periplasm]. Ornithine diffusion extracellular to periplasm, no gene assigned.
- H+ [periplasm] + Ornithine [periplasm] <-> H+ [cytosol] + Ornithine [cytosol]. orntithine reversible transport in via proton symport, periplasmatic, no gene assigned.
- Lead [extracellular space] <-> Lead [periplasm]. Lead diffusion extracellular to periplasm, no gene assigned.
- ATP [cytosol] + H2O [cytosol] + Lead [cytosol] -> ADP [cytosol] + H+ [cytosol] + Lead [periplasm] + phosphate [cytosol]. Lead (Pb+2) ABC transporter, periplasmatic, no gene assigned.
- p-Cresol [extracellular space] <-> p-Cresol [periplasm]. p-Cresol diffusion extracellular to periplasm, no gene assigned.
- H+ [periplasm] + p-Cresol [periplasm] <-> H+ [cytosol] + p-Cresol [cytosol]. p-cresol transport via proton symport, periplasmatic, no gene assigned.
- Polysulfide [extracellular space] <-> Polysulfide [periplasm]. Polysulfide diffusion extracellular to periplasm, no gene assigned.
- Protoheme [extracellular space] <-> Protoheme [periplasm]. Protoheme diffusion extracellular to periplasm, no gene assigned.
- ATP [cytosol] + H2O [cytosol] + Protoheme [periplasm] -> ADP [cytosol] + H+ [cytosol] + Protoheme [cytosol] + phosphate [cytosol]. Heme transport via ABC system, periplasmatic, no gene assigned.
- L-phenylalanine [extracellular space] <-> L-phenylalanine [periplasm]. L-phenylalanine diffusion extracellular to periplasm, no gene assigned.
- H+ [periplasm] + phosphate [periplasm] <-> H+ [cytosol] + phosphate [cytosol]. Transport of Orthophosphate, periplasmatic, no gene assigned.
- phosphate [extracellular space] <-> phosphate [periplasm]. hydrogenphosphate diffusion extracellular to periplasm, no gene assigned.
- (R)-Pantothenate [extracellular space] <-> (R)-Pantothenate [periplasm]. (R)-Pantothenate diffusion extracellular to periplasm, no gene assigned.
- Sodium [periplasm] + (R)-Pantothenate [periplasm] -> Sodium [cytosol] + (R)-Pantothenate [cytosol]. Pantothenate sodium symporter, periplasmatic, no gene assigned.
- H+ [cytosol] + Diphosphate [cytosol] -> H+ [periplasm] + Diphosphate [periplasm]. Diphosphate export via proton symport, periplasmatic, no gene assigned.
- Diphosphate [extracellular space] <-> Diphosphate [periplasm]. Diphosphate diffusion extracellular to periplasm, no gene assigned.
- L-proline [extracellular space] <-> L-proline [periplasm]. L-proline diffusion extracellular to periplasm, no gene assigned.
- Sodium [periplasm] + L-proline [periplasm] <-> Sodium [cytosol] + L-proline [cytosol]. proline transporter, periplasmatic, no gene assigned.
- Pyridoxamine [extracellular space] <-> Pyridoxamine [periplasm]. Pyridoxamine diffusion extracellular to periplasm, no gene assigned.
- ATP [cytosol] + H2O [cytosol] + Pyridoxamine [periplasm] -> ADP [cytosol] + H+ [cytosol] + phosphate [cytosol] + Pyridoxamine [cytosol]. Pyridoxamine transport via ECF transporter, periplasmatic, no gene assigned.
- Pyridoxine [extracellular space] <-> Pyridoxine [periplasm]. Pyridoxine diffusion extracellular to periplasm, no gene assigned.
- ATP [cytosol] + H2O [cytosol] + Pyridoxine [periplasm] -> ADP [cytosol] + H+ [cytosol] + phosphate [cytosol] + Pyridoxine [cytosol]. Pyridoxine transport via ECF transporter, periplasmatic, no gene assigned.
- Pyridoxal [extracellular space] <-> Pyridoxal [periplasm]. Pyridoxal diffusion extracellular to periplasm, no gene assigned.
- ATP [cytosol] + H2O [cytosol] + Pyridoxal [periplasm] -> ADP [cytosol] + H+ [cytosol] + phosphate [cytosol] + Pyridoxal [cytosol]. Pyridoxal transport via ECF transporter, periplasmatic, no gene assigned.
- ATP [cytosol] + H2O [cytosol] + Ubiquinone-8 [periplasm] -> ADP [cytosol] + H+ [cytosol] + phosphate [cytosol] + Ubiquinone-8 [cytosol]. Ubiquinone-8 uptake via ABC transporter, periplasmatic, no gene assigned.
- Ubiquinone-8 [extracellular space] <-> Ubiquinone-8 [periplasm]. Ubiquinone-8 diffusion extracellular to periplasm, no gene assigned.
- Siroheme [extracellular space] <-> Siroheme [periplasm]. Siroheme diffusion extracellular to periplasm, no gene assigned.
- ATP [cytosol] + H2O [cytosol] + Siroheme [periplasm] -> ADP [cytosol] + H+ [cytosol] + phosphate [cytosol] + Siroheme [cytosol]. Siroheme transport via ABC system, periplasmatic, no gene assigned.
- Sulfite [extracellular space] <-> Sulfite [periplasm]. Sulfite diffusion extracellular to periplasm, no gene assigned.
- sulfate [extracellular space] <-> sulfate [periplasm]. sulfate diffusion extracellular to periplasm, no gene assigned.
- H+ [periplasm] + sulfate [periplasm] <-> H+ [cytosol] + sulfate [cytosol]. sulfate transport in via proton symport, periplasmatic, no gene assigned.
- Spermidine [extracellular space] <-> Spermidine [periplasm]. Spermidine diffusion extracellular to periplasm, no gene assigned.
- ATP [cytosol] + H2O [cytosol] + Spermidine [periplasm] -> ADP [cytosol] + H+ [cytosol] + phosphate [cytosol] + Spermidine [cytosol]. spermidine transport via ABC system, periplasmatic (EC 3.6.3.31), no gene assigned.
- Succinate [extracellular space] <-> Succinate [periplasm]. Succinate diffusion extracellular to periplasm, no gene assigned.
- 3 H+ [periplasm] + Succinate [periplasm] -> 3 H+ [cytosol] + Succinate [cytosol]. Succintate transport via proton symport (3 H), periplasmatic, no gene assigned.
- H+ [periplasm] + Succinate [periplasm] <-> H+ [cytosol] + Succinate [cytosol]. succinate transport via proton symport, periplasmatic, no gene assigned.
- sulfoacetate [extracellular space] <-> sulfoacetate [periplasm]. sulfoacetate diffusion extracellular to periplasm, no gene assigned.
- ATP [cytosol] + H2O [cytosol] + sulfoacetate [periplasm] -> ADP [cytosol] + H+ [cytosol] + phosphate [cytosol] + sulfoacetate [cytosol]. sulfoacetate transport via ABC system, periplasmatic, no gene assigned.
- Taurine [extracellular space] <-> Taurine [periplasm]. Taurine diffusion extracellular to periplasm, no gene assigned.
- ATP [cytosol] + H2O [cytosol] + Taurine [periplasm] -> ADP [cytosol] + H+ [cytosol] + phosphate [cytosol] + Taurine [cytosol]. taurine transport via ABC system, periplasmatic (EC 3.6.3.36), no gene assigned.
- Tetrathionate [extracellular space] <-> Tetrathionate [periplasm]. Tetrathionate diffusion extracellular to periplasm, no gene assigned.
- Thiamin [extracellular space] <-> Thiamin [periplasm]. Thiamin diffusion extracellular to periplasm, no gene assigned.
- ATP [cytosol] + H2O [cytosol] + Thiamin [periplasm] -> ADP [cytosol] + H+ [cytosol] + phosphate [cytosol] + Thiamin [cytosol]. thiamine transport via ABC system, periplasmatic, no gene assigned.
- Thymidine [extracellular space] <-> Thymidine [periplasm]. Thymidine diffusion extracellular to periplasm, no gene assigned.
- H+ [periplasm] + Thymidine [periplasm] <-> H+ [cytosol] + Thymidine [cytosol]. Thymidine Transport in via Proton Symport Reversible, periplasmatic, no gene assigned.
- Trimethylamine N-oxide [extracellular space] <-> Trimethylamine N-oxide [periplasm]. Trimethylamine N-oxide diffusion extracellular to periplasm, no gene assigned.
- trimethylamine [extracellular space] <-> trimethylamine [periplasm]. trimethylamine diffusion extracellular to periplasm, no gene assigned.
- thiosulfate(2-) [extracellular space] <-> thiosulfate(2-) [periplasm]. thiosulfate(2-) diffusion extracellular to periplasm, no gene assigned.
- ATP [cytosol] + H2O [cytosol] + thiosulfate(2-) [periplasm] -> ADP [cytosol] + H+ [cytosol] + phosphate [cytosol] + thiosulfate(2-) [cytosol]. thiosulfate transport via ABC system, periplasmatic (EC 3.6.3.25), no gene assigned.
- tetradecanoate (n-C14:0) [extracellular space] <-> tetradecanoate (n-C14:0) [periplasm]. tetradecanoate (n-C14:0) diffusion extracellular to periplasm, no gene assigned.
- H+ [periplasm] + tetradecanoate (n-C14:0) [periplasm] -> H+ [cytosol] + tetradecanoate (n-C14:0) [cytosol]. Tetradecanoate transport via proton symport, periplasmatic, no gene assigned.
- uracil [extracellular space] <-> uracil [periplasm]. uracil diffusion extracellular to periplasm, no gene assigned.
- H+ [periplasm] + uracil [periplasm] -> H+ [cytosol] + uracil [cytosol]. uracil transport in via proton symport, periplasmatic, no gene assigned.
- Uridine [extracellular space] <-> Uridine [periplasm]. Uridine diffusion extracellular to periplasm, no gene assigned.
- H+ [periplasm] + Uridine [periplasm] <-> H+ [cytosol] + Uridine [cytosol]. Uridine Transport in via Proton Symport Reversible, periplasmatic, no gene assigned.
- L-valine [extracellular space] <-> L-valine [periplasm]. L-valine diffusion extracellular to periplasm, no gene assigned.
- H+ [periplasm] + L-valine [periplasm] <-> H+ [cytosol] + L-valine [cytosol]. L-valine reversible transport via proton symport, periplasmatic, no gene assigned.
- Sodium [periplasm] + L-valine [periplasm] -> Sodium [cytosol] + L-valine [cytosol]. L-Valine Transport in via Sodium Symport, periplasmatic, no gene assigned.
- Zinc [extracellular space] <-> Zinc [periplasm]. Zinc diffusion extracellular to periplasm, no gene assigned.
- ATP [cytosol] + H2O [cytosol] + Zinc [periplasm] -> ADP [cytosol] + H+ [cytosol] + phosphate [cytosol] + Zinc [cytosol]. zinc transport via ABC system, periplasmatic (EC 3.6.3.5), no gene assigned.